Organism: Beta vulgaris subsp. vulgaris
Source: MapMan bin assignment (MapMan store resource 534)

Scaffold complex (5):
bv3_067510_mirg, bv4_092840_dwcy, bv5_106470_hwhs, bv8_194680_gkqy, bv_008370_faie

Transfer complex (4):
bv4_074140_fyuo, bv_009200_sruu, bv1_018170_mkfc, bv6_146980_nfrq

Glutaredoxin maturation factor (1):
bv6_146220_dffx

Glutaredoxin maturation factor (1):
bv5_102870_pjcq

Redox-dependent maturation factor (2):
bv4_080730_ergo, bv4_077120_grco

MapMan bin: Coenzyme metabolism > iron-sulfur cluster assembly machinery > plastidial SUF system > assembly phase
Identifier: 7.11.1.1
Parent bin: Coenzyme metabolism > iron-sulfur cluster assembly machinery > plastidial SUF system
Child terms with annotated genes: Coenzyme metabolism > iron-sulfur cluster assembly machinery > plastidial SUF system > assembly phase > SUF-BCD scaffold complex (5); Coenzyme metabolism > iron-sulfur cluster assembly machinery > plastidial SUF system > assembly phase > SUF-SE sulfur transfer complex (4); Coenzyme metabolism > iron-sulfur cluster assembly machinery > plastidial SUF system > assembly phase > glutaredoxin maturation factor (GRXS14) (1); Coenzyme metabolism > iron-sulfur cluster assembly machinery > plastidial SUF system > assembly phase > glutaredoxin maturation factor (GRXS16) (1); Coenzyme metabolism > iron-sulfur cluster assembly machinery > plastidial SUF system > assembly phase > redox-dependent maturation factor (SUF-E1/BolA1) (2)
